Organism: Tarenaya hassleriana
Source: MapMan bin assignment (PLAZA 5.0)

Genes assigned to this bin (7):
THA.LOC104800239, THA.LOC104802877, THA.LOC104805775, THA.LOC104815062, THA.LOC104820786, THA.LOC104823779, THA.LOC104827256

MapMan bin: Amino acid metabolism > biosynthesis > aspartate family > aspartate-derived amino acids > methionine > L-homocysteine S-methyltransferase activities > methyl-tetrahydrofolate-dependent methionine synthase
Identifier: 4.1.2.2.6.2.1
Parent bin: Amino acid metabolism > biosynthesis > aspartate family > aspartate-derived amino acids > methionine > L-homocysteine S-methyltransferase activities
